Organism: Erysipelothrix rhusiopathiae ATCC 19414. Proteins placed by automatic annotation (unreviewed entries).

Sub-pathway: (R)-pantoate from 3-methyl-2-oxobutanoate
Step 2 of 2: 2-dehydropantoate 2-reductase (EC 1.1.1.169). Genes: panE (HMPREF0357_11069, E7FVP2)
  (R)-pantoate + NADP(+) = 2-dehydropantoate + NADPH + H(+) [RHEA:16233]

Pathway: (R)-pantothenate biosynthesis (cofactor biosynthesis) in Erysipelothrix rhusiopathiae ATCC 19414.
